Organism: Pseudotabrizicola algicola. Proteins placed by automatic annotation (unreviewed entries).

Sub-pathway: glycerone phosphate from L-rhamnose
Step 1 of 3: L-rhamnose isomerase (EC 5.3.1.14). Genes: rhaA (G3572_08895, A0A6B3RTE7)
  L-rhamnopyranose = L-rhamnulose [RHEA:23160]

Pathway: L-rhamnose degradation (carbohydrate degradation) in Pseudotabrizicola algicola.
